Organism: Streptantibioticus cattleyicolor NRRL 8057 = DSM 46488. Proteins placed by automatic annotation (unreviewed entries).

Sub-pathway: GMP from XMP (L-Gln route)
Step 1 of 1: GMP synthase (glutamine-hydrolyzing) (EC 6.3.5.2). Genes: guaA (SCATT_36680, F8JZF6)
  XMP + L-glutamine + ATP + H2O = GMP + L-glutamate + AMP + diphosphate + 2 H(+) [RHEA:11680]

Pathway: GMP biosynthesis (purine metabolism) in Streptantibioticus cattleyicolor NRRL 8057 = DSM 46488.
